L-methionine biosynthesis via de novo pathway in Flavimaricola marinus

Class: Amino-acid biosynthesis. Proteins placed by automatic annotation (unreviewed entries).

Sub-pathway: L-homocysteine from O-succinyl-L-homoserine
Step 1 of 1. Genes: metZ (LOM8899_02829, A0A238LGZ5)
  O-succinyl-L-homoserine + hydrogen sulfide = L-homocysteine + succinate [RHEA:27826]

Sub-pathway: L-homoserine from L-aspartate
Step 1 of 3: aspartate kinase (EC 2.7.2.4). Genes: lysC (LOM8899_00684, A0A238LA11)
  L-aspartate + ATP = 4-phospho-L-aspartate + ADP [RHEA:23776]
Step 2 of 3: aspartate-semialdehyde dehydrogenase (EC 1.2.1.11). Genes: asd (LOM8899_00759, A0A238LAM4), asd2 (LOM8899_02489, A0A238LFF1)
  L-aspartate 4-semialdehyde + phosphate + NADP(+) = 4-phospho-L-aspartate + NADPH + H(+) [RHEA:24284]

Sub-pathway: O-acetyl-L-homoserine from L-homoserine
Step 1 of 1: homoserine O-acetyltransferase (EC 2.3.1.31). Genes: metA (LOM8899_01489, A0A238LD64)
  L-homoserine + acetyl-CoA = O-acetyl-L-homoserine + CoA [RHEA:13701]

Not placed at a step:
Other members. Genes: hom (LOM8899_02745, A0A238LG30)
